External stimuli response > pathogen > pattern-triggered immunity (PTI) network > fungal elicitor response > CERK1-LYK5 chitin receptor complex > component LYK5
Actinidia chinensis, MapMan bin assignment (PLAZA 5.0)

Identifier: 26.9.1.2.1.1
Parent bin: External stimuli response > pathogen > pattern-triggered immunity (PTI) network > fungal elicitor response > CERK1-LYK5 chitin receptor complex

Genes assigned to this bin (1):
- Actinidia30888
